Protein lipoylation via exogenous pathway in Hafnia alvei FB1

Class: Protein modification. Proteins placed by automatic annotation (unreviewed entries).

Sub-pathway: protein N(6)-(lipoyl)lysine from lipoate
Step 1 of 2: lipoate--protein ligase (EC 6.3.1.20). Genes: lplA (AT03_10660, A0A097R239)
  L-lysyl-[lipoyl-carrier protein] + (R)-lipoate + ATP = N(6)-[(R)-lipoyl]-L-lysyl-[lipoyl-carrier protein] + AMP + diphosphate + H(+) [RHEA:49288]
